# Photosynthesis > photophosphorylation > photosystem I > PS-I complex > component PsaF

Organism: Solanum lycopersicum
Source: MapMan bin assignment (MapMan store resource 539)

Genes assigned to this bin (2):
- LOC101245121 (photosystem I reaction center subunit III, chloroplastic)
- LOC101245421 (photosystem I reaction center subunit III, chloroplastic)

Identifier: 1.1.4.2.6
Parent bin: Photosynthesis > photophosphorylation > photosystem I > PS-I complex
